Glutathione biosynthesis in Antarctobacter aquimaris

Class: Sulfur metabolism. Proteins placed by automatic annotation (unreviewed entries).

Sub-pathway: glutathione from L-cysteine and L-glutamate
Step 2 of 2: glutathione synthase (EC 6.3.2.3). Genes: gshB (MAA8898_01808, A0A238KA54)
  gamma-L-glutamyl-L-cysteine + glycine + ATP = glutathione + ADP + phosphate + H(+) [RHEA:13557]
